A KEGG organism pathway
Organism: Erysipelothrix inopinata (Prokaryotes > Bacteria > other Bacillota > Erysipelothrix)
Projected from a reference pathway through KEGG orthologs, so not all of it need apply to this organism.

[Reactions]
* 4-Methylcatechol => 2-Hydroxy-5-methyl-cis,cis-muconic semialdehyde. 4-Methylcatechol + Oxygen <=> 2-Hydroxy-5-methyl-cis,cis-muconic semialdehyde (R05295, EC 1.13.11.2). Catalysed by catechol 2,3-dioxygenase: H9L01_03055.
* 2,3-Dihydroxytoluene => 2-Hydroxy-6-keto-2,4-heptadienoate. 2,3-Dihydroxytoluene + Oxygen <=> 2-Hydroxy-6-keto-2,4-heptadienoate (R04089, EC 1.13.11.2). Catalysed by catechol 2,3-dioxygenase: H9L01_03055.

The pathway described above: Xylene degradation - Erysipelothrix inopinata
KEGG pathway eio00622
Class: Metabolism > Xenobiotics biodegradation and metabolism
